Organism: Chenopodium quinoa
Source: MapMan bin assignment (PLAZA 5.0)

Genes assigned to this bin (2):
- LOC110730156 (sm-like protein LSM7)
- LOC110732568 (sm-like protein LSM7)

MapMan bin: RNA processing > pre-mRNA splicing > U6-associated LSm accessory ribonucleoprotein complex > component LSm7
Identifier: 16.2.3.7
Parent bin: RNA processing > pre-mRNA splicing > U6-associated LSm accessory ribonucleoprotein complex
